A KEGG organism pathway
Organism: Macrococcus epidermidis (Prokaryotes > Bacteria > Bacilli > Macrococcus)
Genes are placed on KEGG's reference pathway by orthology. The organism may not use every step.
Only part of this genome's gene assignments is listed here.

[Reaction sequence 1]
(1) Pyruvate + Thiamin diphosphate => 2-(alpha-Hydroxyethyl)thiamine diphosphate. Pyruvate + Thiamin diphosphate <=> 2-(alpha-Hydroxyethyl)thiamine diphosphate + CO2 (R00014, EC 1.2.4.1). Catalysed by pyruvate dehydrogenase E1 component subunit alpha: pdhA (KFV12_05085); pyruvate dehydrogenase E1 component subunit beta: KFV12_05090.
(2) 2-(alpha-Hydroxyethyl)thiamine diphosphate + Enzyme N6-(lipoyl)lysine <=> [Dihydrolipoyllysine-residue acetyltransferase] S-acetyldihydrolipoyllysine + Thiamin diphosphate (R03270, EC 1.2.4.1). Catalysed by pyruvate dehydrogenase E1 component subunit alpha: pdhA; pyruvate dehydrogenase E1 component subunit beta: KFV12_05090.
(3) [Dihydrolipoyllysine-residue acetyltransferase] S-acetyldihydrolipoyllysine => Acetyl-CoA + Enzyme N6-(dihydrolipoyl)lysine. Acetyl-CoA + Enzyme N6-(dihydrolipoyl)lysine <=> CoA + [Dihydrolipoyllysine-residue acetyltransferase] S-acetyldihydrolipoyllysine (R02569, EC 2.3.1.12). Catalysed by pyruvate dehydrogenase E2 component (dihydrolipoyllysine-residue acetyltransferase): KFV12_02395, KFV12_05095.
Alternative to steps 1-3: Pyruvate => Acetyl-CoA. Pyruvate + CoA + NAD+ <=> Acetyl-CoA + CO2 + NADH + H+ (R00209, EC 1.2.1.104). Catalysed by pyruvate dehydrogenase E1 component subunit alpha: pdhA; pyruvate dehydrogenase E1 component subunit beta: KFV12_05090; dihydrolipoyl dehydrogenase: lpdA (KFV12_02380), lpdA (KFV12_05100); pyruvate dehydrogenase E2 component (dihydrolipoyllysine-residue acetyltransferase): KFV12_02395, KFV12_05095.
(4) Enzyme N6-(dihydrolipoyl)lysine <=> Enzyme N6-(lipoyl)lysine. Enzyme N6-(dihydrolipoyl)lysine + NAD+ <=> Enzyme N6-(lipoyl)lysine + NADH + H+ (R07618, EC 1.8.1.4). Catalysed by dihydrolipoyl dehydrogenase: lpdA.

[Reaction sequence 2]
(1) Glycine + Lipoylprotein <=> [Protein]-S8-aminomethyldihydrolipoyllysine + CO2 (R03425, EC 1.4.4.2). Catalysed by glycine cleavage system P protein (glycine dehydrogenase) subunit 1: gcvPA (KFV12_08175); glycine cleavage system P protein (glycine dehydrogenase) subunit 2: gcvPB (KFV12_08170).
(2) [Protein]-S8-aminomethyldihydrolipoyllysine + Tetrahydrofolate <=> Dihydrolipoylprotein + 5,10-Methylenetetrahydrofolate + Ammonia (R04125, EC 2.1.2.10). Catalysed by glycine cleavage system T protein (aminomethyltransferase): gcvT (KFV12_08180).
(3) Dihydrolipoylprotein <=> Lipoylprotein. Dihydrolipoylprotein + NAD+ <=> Lipoylprotein + NADH + H+ (R03815, EC 1.8.1.4). Catalysed by dihydrolipoyl dehydrogenase: lpdA.
(4) From the substrate of step 2: Glycine + Tetrahydrofolate => Ammonia + 5,10-Methylenetetrahydrofolate. Glycine + Tetrahydrofolate + NAD+ <=> 5,10-Methylenetetrahydrofolate + Ammonia + CO2 + NADH + H+ (R01221, EC 1.4.1.27). Catalysed by glycine cleavage system P protein (glycine dehydrogenase) subunit 1: gcvPA; glycine cleavage system P protein (glycine dehydrogenase) subunit 2: gcvPB; dihydrolipoyl dehydrogenase: lpdA; glycine cleavage system T protein (aminomethyltransferase): gcvT; glycine cleavage system H protein: gcvH (KFV12_04190).

[Reaction sequence 3]
(1) Octanoyl-[acp] => [Glycine cleavage system H]-N6-octanoyl-L-lysine. Octanoyl-[acp] + Glycine cleavage system H <=> [Glycine cleavage system H]-N6-octanoyl-L-lysine + Acyl-carrier protein (R12428, EC 2.3.1.181). Catalysed by lipoyl(octanoyl) transferase: KFV12_08160.
(2) [Glycine cleavage system H]-N6-octanoyl-L-lysine => Dihydrolipoylprotein. [Glycine cleavage system H]-N6-octanoyl-L-lysine + [Fe-S] cluster scaffold protein carrying a [4Fe-4S]2+ cluster + 2 S-Adenosyl-L-methionine + 2 Reduced [2Fe-2S] ferredoxin + 8 H+ <=> Dihydrolipoylprotein + [Fe-S] cluster scaffold protein + 2 Hydrogen sulfide + 4 Fe2+ + 2 L-Methionine + 2 5'-Deoxyadenosine + 2 Oxidized [2Fe-2S] ferredoxin (R12424, EC 2.8.1.8). Catalysed by lipoyl synthase: lipA (KFV12_04270).
(3) Dihydrolipoylprotein => Enzyme N6-(dihydrolipoyl)lysine. Dihydrolipoylprotein + Lipoyl-carrier protein E2 <=> Glycine cleavage system H + Enzyme N6-(dihydrolipoyl)lysine (R12432, EC 2.3.1.204). Catalysed by lipoyl-[GcvH]:protein N-lipoyltransferase: KFV12_12400.

[Further reactions]
[Lipoyl-carrier protein E2]-N6-octanoyl-L-lysine => Enzyme N6-(dihydrolipoyl)lysine. [Lipoyl-carrier protein E2]-N6-octanoyl-L-lysine + [Fe-S] cluster scaffold protein carrying a [4Fe-4S]2+ cluster + 2 S-Adenosyl-L-methionine + 2 Reduced [2Fe-2S] ferredoxin + 8 H+ <=> Enzyme N6-(dihydrolipoyl)lysine + [Fe-S] cluster scaffold protein + 2 Hydrogen sulfide + 4 Fe2+ + 2 L-Methionine + 2 5'-Deoxyadenosine + 2 Oxidized [2Fe-2S] ferredoxin (R12423, EC 2.8.1.8). Catalysed by lipoyl synthase: lipA.
2-Oxoglutarate + Thiamin diphosphate => 3-Carboxy-1-hydroxypropyl-ThPP. 2-Oxoglutarate + Thiamin diphosphate <=> 3-Carboxy-1-hydroxypropyl-ThPP + CO2 (R00621, EC 1.2.4.2). Catalysed by 2-oxoglutarate dehydrogenase E1 component: KFV12_07305.
3-Carboxy-1-hydroxypropyl-ThPP + Enzyme N6-(lipoyl)lysine <=> [Dihydrolipoyllysine-residue succinyltransferase] S-succinyldihydrolipoyllysine + Thiamin diphosphate (R03316, EC 1.2.4.2). Catalysed by 2-oxoglutarate dehydrogenase E1 component: KFV12_07305.
[Dihydrolipoyllysine-residue succinyltransferase] S-glutaryldihydrolipoyllysine => Enzyme N6-(dihydrolipoyl)lysine + Glutaryl-CoA. Glutaryl-CoA + Enzyme N6-(dihydrolipoyl)lysine <=> CoA + [Dihydrolipoyllysine-residue succinyltransferase] S-glutaryldihydrolipoyllysine (R02571, EC 2.3.1.61). Catalysed by 2-oxoglutarate dehydrogenase E2 component (dihydrolipoamide succinyltransferase): odhB (KFV12_07300).
[Dihydrolipoyllysine-residue succinyltransferase] S-succinyldihydrolipoyllysine => Succinyl-CoA + Enzyme N6-(dihydrolipoyl)lysine. Succinyl-CoA + Enzyme N6-(dihydrolipoyl)lysine <=> CoA + [Dihydrolipoyllysine-residue succinyltransferase] S-succinyldihydrolipoyllysine (R02570, EC 2.3.1.61). Catalysed by 2-oxoglutarate dehydrogenase E2 component (dihydrolipoamide succinyltransferase): odhB.
(R)-Lipoate => Lipoyl-AMP. ATP + (R)-Lipoate <=> Diphosphate + Lipoyl-AMP (R07770, EC 6.3.1.20). Catalysed by lipoate---protein ligase: KFV12_10210.
Octanoic acid => [Lipoyl-carrier protein E2]-N6-octanoyl-L-lysine. ATP + Octanoic acid + Lipoyl-carrier protein E2 <=> [Lipoyl-carrier protein E2]-N6-octanoyl-L-lysine + AMP + Diphosphate (R12429, EC 6.3.1.20). Catalysed by lipoate---protein ligase: KFV12_10210.
(R)-Lipoate => Lipoylprotein. ATP + (R)-Lipoate + Glycine cleavage system H <=> Lipoylprotein + AMP + Diphosphate (R12433, EC 6.3.1.20). Catalysed by lipoate---protein ligase: KFV12_10210.
Dihydrolipoate => Dihydrolipoyl-AMP. ATP + Dihydrolipoate <=> Dihydrolipoyl-AMP + Diphosphate (R12434). Catalysed by lipoate---protein ligase: KFV12_10210.
(R)-Lipoate => Enzyme N6-(lipoyl)lysine. ATP + (R)-Lipoate + Lipoyl-carrier protein E2 <=> Enzyme N6-(lipoyl)lysine + AMP + Diphosphate (R12449, EC 6.3.1.20). Catalysed by lipoate---protein ligase: KFV12_10210.

The pathway described above: Lipoic acid metabolism - Macrococcus epidermidis
KEGG pathway mepi00785
Class: Metabolism > Metabolism of cofactors and vitamins

[Modules complete in this genome]
Glycine cleavage system (M00621)
Pyruvate oxidation, pyruvate => acetyl-CoA (M00307)
Lipoic acid biosynthesis, animals and bacteria, octanoyl-ACP => dihydrolipoyl-H => dihydrolipoyl-E2 (M00883)
